Organism: Hufsiella arboris. Proteins placed by automatic annotation (unreviewed entries).

Member: dTDP-4-dehydrorhamnose 3,5-epimerase (EC 5.1.3.13). Genes: rfbC (GS399_00260, A0A7K1Y473)
  dTDP-4-dehydro-6-deoxy-alpha-D-glucose = dTDP-4-dehydro-beta-L-rhamnose [RHEA:16969]
Member: dTDP-4-dehydrorhamnose reductase (EC 1.1.1.133). Genes: GS399_07120 (A0A7K1Y9F9), rfbD (GS399_11975, A0A7K1YAT5)
  dTDP-beta-L-rhamnose + NADP(+) = dTDP-4-dehydro-beta-L-rhamnose + NADPH + H(+) [RHEA:21796]

Pathway: dTDP-L-rhamnose biosynthesis (carbohydrate biosynthesis) in Hufsiella arboris.
